MapMan bin: Carbohydrate metabolism > starch metabolism > biosynthesis
Species: Pisum sativum
Database: MapMan bin assignment (PLAZA 5.0)
Identifier: 3.2.2
Parent bin: Carbohydrate metabolism > starch metabolism
Child terms with annotated genes: Carbohydrate metabolism > starch metabolism > biosynthesis > plastidial phosphoglucose isomerase (1); Carbohydrate metabolism > starch metabolism > biosynthesis > plastidial phosphoglucomutase (1); Carbohydrate metabolism > starch metabolism > biosynthesis > ADP-glucose pyrophosphorylase (8); Carbohydrate metabolism > starch metabolism > biosynthesis > starch synthase activities (7); Carbohydrate metabolism > starch metabolism > biosynthesis > starch branching enzyme (3); Carbohydrate metabolism > starch metabolism > biosynthesis > ISA1-ISA2 isoamylase-type starch debranching complex (1)

Carbohydrate metabolism > starch metabolism > biosynthesis > plastidial phosphoglucose isomerase (1):
- Psat2g066440

Carbohydrate metabolism > starch metabolism > biosynthesis > plastidial phosphoglucomutase (1):
Psat6g201960

Carbohydrate metabolism > starch metabolism > biosynthesis > ADP-glucose pyrophosphorylase (8):
Psat7g184120, Psat5g110720, Psat5g006360, Psat4g008080, Psat5g016480, Psat3g015760, Psat7g184160, Psat2g005160

Carbohydrate metabolism > starch metabolism > biosynthesis > starch synthase activities (7):
- Psat0s3561g0040
- Psat0s4284g0040
- Psat1g073520
- Psat1g180640
- Psat5g076760
- Psat5g122160
- Psat7g092080

Carbohydrate metabolism > starch metabolism > biosynthesis > starch branching enzyme (3):
- Psat0s2670g0080
- Psat3g034640
- Psat5g173680

Carbohydrate metabolism > starch metabolism > biosynthesis > ISA1-ISA2 isoamylase-type starch debranching complex (1):
Psat3g063520
